Organism: Solanum tuberosum
Source: MapMan bin assignment (Mercator4 v7, UniTato)

Genes assigned to this bin (4):
Soltu.DM.02G019860 Soltu.DM.03G002870 Soltu.DM.10G000400 Soltu.DM.12G023220

MapMan bin: 28 > 3 > 2 > 7
Identifier: 28.3.2.7
Parent bin: 28 > 3 > 2
